Citrate cycle (TCA cycle) - Bartonella apis
KEGG pathway bapi00020
Organism: Bartonella apis (Prokaryotes > Bacteria > Alphaproteobacteria > Bartonella)
Derived from the reference map by orthology, which does not show that the pathway is active here.
Class: Metabolism > Carbohydrate metabolism

The citrate cycle (TCA cycle, Krebs cycle) is an important aerobic pathway for the final steps of the oxidation of carbohydrates and fatty acids. The cycle starts with acetyl-CoA, the activated form of acetate, derived from glycolysis and pyruvate oxidation for carbohydrates and from beta oxidation of fatty acids. The two-carbon acetyl group in acetyl-CoA is transferred to the four-carbon compound of oxaloacetate to form the six-carbon compound of citrate. In a series of reactions two carbons in citrate are oxidized to CO2 and the reaction pathway supplies NADH for use in the oxidative phosphorylation and other metabolic processes. The pathway also supplies important precursor metabolites including 2-oxoglutarate. At the end of the cycle the remaining four-carbon part is transformed back to oxaloacetate. According to the genome sequence data, many organisms seem to lack genes for the full cycle, but contain genes for specific segments.

Citrate cycle (TCA cycle, Krebs cycle) (module M00009, complete in this genome)
Step 1: Acetyl-CoA + Oxaloacetate <=> Citrate. Citrate + CoA <=> Acetyl-CoA + H2O + Oxaloacetate (R00351, EC 2.3.3.1). Catalysed by citrate synthase: BBC0122_010880.
Step 2: Citrate <=> Isocitrate. Citrate <=> cis-Aconitate + H2O (R01325, EC 4.2.1.3). Catalysed by aconitate hydratase: BBC0122_002690. Then: Isocitrate <=> cis-Aconitate + H2O (R01900, EC 4.2.1.3). Catalysed by aconitate hydratase: BBC0122_002690. Alternatively: Citrate <=> Isocitrate (R01324, EC 4.2.1.3). Catalysed by aconitate hydratase: BBC0122_002690.
Step 3: Isocitrate => 2-Oxoglutarate. Isocitrate + NADP+ <=> Oxalosuccinate + NADPH + H+ (R01899, EC 1.1.1.42). Catalysed by isocitrate dehydrogenase: BBC0122_013400. Then: Oxalosuccinate <=> 2-Oxoglutarate + CO2 (R00268, EC 1.1.1.42). Catalysed by isocitrate dehydrogenase: BBC0122_013400. Alternatively: Isocitrate + NADP+ <=> 2-Oxoglutarate + CO2 + NADPH + H+ (R00267, EC 1.1.1.42). Catalysed by isocitrate dehydrogenase: BBC0122_013400.
Step 4: 2-Oxoglutarate + Enzyme N6-(lipoyl)lysine => [Dihydrolipoyllysine-residue succinyltransferase] S-succinyldihydrolipoyllysine. 2-Oxoglutarate + Thiamin diphosphate <=> 3-Carboxy-1-hydroxypropyl-ThPP + CO2 (R00621, EC 1.2.4.2). Catalysed by 2-oxoglutarate dehydrogenase E1 component: BBC0122_024520. Then: 3-Carboxy-1-hydroxypropyl-ThPP + Enzyme N6-(lipoyl)lysine <=> [Dihydrolipoyllysine-residue succinyltransferase] S-succinyldihydrolipoyllysine + Thiamin diphosphate (R03316, EC 1.2.4.2). Catalysed by 2-oxoglutarate dehydrogenase E1 component: BBC0122_024520. Alternatively: 2-Oxoglutarate + Enzyme N6-(lipoyl)lysine <=> [Dihydrolipoyllysine-residue succinyltransferase] S-succinyldihydrolipoyllysine + CO2 (R01700, EC 1.2.4.2). Catalysed by 2-oxoglutarate dehydrogenase E1 component: BBC0122_024520.
Step 5: [Dihydrolipoyllysine-residue succinyltransferase] S-succinyldihydrolipoyllysine <=> Succinyl-CoA + Enzyme N6-(dihydrolipoyl)lysine. Succinyl-CoA + Enzyme N6-(dihydrolipoyl)lysine <=> CoA + [Dihydrolipoyllysine-residue succinyltransferase] S-succinyldihydrolipoyllysine (R02570, EC 2.3.1.61). Catalysed by 2-oxoglutarate dehydrogenase E2 component (dihydrolipoamide succinyltransferase): BBC0122_024510.
Step 6: Enzyme N6-(dihydrolipoyl)lysine <=> Enzyme N6-(lipoyl)lysine. Enzyme N6-(dihydrolipoyl)lysine + NAD+ <=> Enzyme N6-(lipoyl)lysine + NADH + H+ (R07618, EC 1.8.1.4). Catalysed by dihydrolipoyl dehydrogenase: BBC0122_009320, BBC0122_024480.
Step 7: Succinyl-CoA <=> Succinate. ATP + Succinate + CoA <=> ADP + Orthophosphate + Succinyl-CoA (R00405, EC 6.2.1.5). Catalysed by succinyl-CoA synthetase alpha subunit: BBC0122_024530; succinyl-CoA synthetase beta subunit: BBC0122_024540. Alternatively: Succinyl-CoA + Acetate <=> Acetyl-CoA + Succinate (R10343, EC 2.8.3.18). Catalysed by succinyl-CoA:acetate CoA-transferase: BBC0122_018120.
Step 8: Succinate <=> Fumarate. Quinone + Succinate <=> Hydroquinone + Fumarate (R02164, EC 1.3.5.1). Catalysed by succinate dehydrogenase flavoprotein subunit: BBC0122_023480; succinate dehydrogenase iron-sulfur subunit: BBC0122_023470; succinate dehydrogenase cytochrome b subunit: BBC0122_023500; succinate dehydrogenase membrane anchor subunit: BBC0122_023490.
Step 9: Fumarate <=> (S)-Malate. (S)-Malate <=> Fumarate + H2O (R01082, EC 4.2.1.2). Catalysed by fumarate hydratase, class II: BBC0122_004880.
Step 10: (S)-Malate <=> Oxaloacetate. (S)-Malate + NAD+ <=> Oxaloacetate + NADH + H+ (R00342, EC 1.1.1.37). Catalysed by malate dehydrogenase: BBC0122_024550.

Pyruvate oxidation, pyruvate => acetyl-CoA (module M00307, complete in this genome)
Step 1: Pyruvate + Thiamin diphosphate => 2-(alpha-Hydroxyethyl)thiamine diphosphate. Pyruvate + Thiamin diphosphate <=> 2-(alpha-Hydroxyethyl)thiamine diphosphate + CO2 (R00014, EC 1.2.4.1). Catalysed by pyruvate dehydrogenase E1 component subunit alpha: BBC0122_009280; pyruvate dehydrogenase E1 component subunit beta: BBC0122_009290.
Step 2: 2-(alpha-Hydroxyethyl)thiamine diphosphate + Enzyme N6-(lipoyl)lysine <=> [Dihydrolipoyllysine-residue acetyltransferase] S-acetyldihydrolipoyllysine + Thiamin diphosphate (R03270, EC 1.2.4.1). Catalysed by pyruvate dehydrogenase E1 component subunit alpha: BBC0122_009280; pyruvate dehydrogenase E1 component subunit beta: BBC0122_009290.
Step 3: [Dihydrolipoyllysine-residue acetyltransferase] S-acetyldihydrolipoyllysine <=> Acetyl-CoA + Enzyme N6-(dihydrolipoyl)lysine. Acetyl-CoA + Enzyme N6-(dihydrolipoyl)lysine <=> CoA + [Dihydrolipoyllysine-residue acetyltransferase] S-acetyldihydrolipoyllysine (R02569, EC 2.3.1.12). Catalysed by pyruvate dehydrogenase E2 component (dihydrolipoyllysine-residue acetyltransferase): BBC0122_009300.
* Alternative to steps 1-3: Pyruvate => Acetyl-CoA. Pyruvate + CoA + NAD+ <=> Acetyl-CoA + CO2 + NADH + H+ (R00209, EC 1.2.1.104). Catalysed by pyruvate dehydrogenase E1 component subunit alpha: BBC0122_009280; pyruvate dehydrogenase E1 component subunit beta: BBC0122_009290; dihydrolipoyl dehydrogenase: BBC0122_009320, BBC0122_024480; pyruvate dehydrogenase E2 component (dihydrolipoyllysine-residue acetyltransferase): BBC0122_009300.
Step 4: Enzyme N6-(dihydrolipoyl)lysine <=> Enzyme N6-(lipoyl)lysine. Reaction R07618 (BBC0122_009320, BBC0122_024480), as in step 6 of module M00009.

Further reactions
* Oxaloacetate => Phosphoenolpyruvate. ATP + Oxaloacetate <=> ADP + Phosphoenolpyruvate + CO2 (R00341, EC 4.1.1.49). Catalysed by phosphoenolpyruvate carboxykinase (ATP): BBC0122_001540.
* Pyruvate => Oxaloacetate. ATP + Pyruvate + HCO3- <=> ADP + Orthophosphate + Oxaloacetate (R00344, EC 6.4.1.1). Catalysed by pyruvate carboxylase: BBC0122_003940.

Modules complete in this genome
* Citrate cycle, first carbon oxidation, oxaloacetate => 2-oxoglutarate (M00010)
* Citrate cycle, second carbon oxidation, 2-oxoglutarate => oxaloacetate (M00011)
* Gluconeogenesis, oxaloacetate => fructose-6P (M00003)
* Citrate cycle (TCA cycle, Krebs cycle) (M00009)
* Pyruvate oxidation, pyruvate => acetyl-CoA (M00307)
